Amino acids and related molecules in Nitrosomonas marina Nm22
Subsystem of EMBL GEMs Nitrosomonas marina Nm22, a genome-scale metabolic model of Nitrosomonas marina Nm22. It holds 9 reactions and 5 genes.
The model file names no subsystems; reactions are grouped by the subsystem or pathway that their identifiers have in BiGG, VMH, KEGG or MetaCyc, so a group may be only a fragment of its pathway.

1. Arginase (ARGN_1), EC 3.5.3.1
   L-Arginine + H2O -> Urea + L Ornithine  (cytosol)
   Genes: WP_090631946.1

2. Ornithine transaminase (ORNTA_1), EC 2.6.1.13
   2-Oxoglutarate + L Ornithine -> L-Glutamate + L-Glutamate 5-semialdehyde  (cytosol)
   Genes: WP_090631949.1

3. Histidinol phosphate transaminase (HSTPTr), EC 2.6.1.9
   L-Glutamate + 3-(Imidazol-4-yl)-2-oxopropyl phosphate -> 2-Oxoglutarate + H+ + L-Histidinol phosphate  (cytosol)
   Genes: WP_090634329.1

4. 5 deoxyribos 5 ylhomocysteinase (RHCYS), EC 4.4.1.21
   H2O + S-Ribosyl-L-homocysteine -> L-Homocysteine + D-Ribose  (cytosol)

5. 2 keto 4 methylthiobutyrate transamination (UNK5)
   L-Aspartate + 2-keto-4-methylthiobutyrate -> L-Methionine + Oxaloacetate  (cytosol)

6. L methionine R oxide  H2O2 (METSR_R2)
   Hydrogen peroxide + L-Methionine -> H2O + L methionine R oxide  (cytosol)
   Genes: WP_090627358.1

7. L methionine R oxide reductase  trdrd (METSR_R1)
   Reduced thioredoxin + L methionine R oxide -> H2O + L-Methionine + Oxidized thioredoxin  (cytosol)
   Genes: WP_090627358.1

8. L methionine S oxide reductase  H2O2 (METSR_S2)
   Hydrogen peroxide + L-Methionine -> H2O + L Methionine S oxide  (cytosol)
   Genes: WP_090634507.1

9. L methionine S oxide reductase  trdrd (METSR_S1), EC 1.8.4.13, 1.8.4.14
   Reduced thioredoxin + L Methionine S oxide -> H2O + L-Methionine + Oxidized thioredoxin  (cytosol)
   Genes: WP_090634507.1